L-phenylalanine biosynthesis in Microbacterium schleiferi

Class: Amino-acid biosynthesis. Proteins placed by automatic annotation (unreviewed entries).

Sub-pathway: phenylpyruvate from prephenate
Step 1 of 1: prephenate dehydratase (EC 4.2.1.51). Genes: pheA (IT882_14130, A0A7S8MXN6)
  prephenate + H(+) = 3-phenylpyruvate + CO2 + H2O [RHEA:21648]
